MapMan bin: Vesicle trafficking > post-Golgi trafficking > clathrin coated vesicle (CCV) machinery > AP-5 cargo adaptor complex > large subunit zeta (AP5Z)
Species: Fragaria vesca
Database: MapMan bin assignment (PLAZA 5.0)
Identifier: 22.3.1.6.1
Parent bin: Vesicle trafficking > post-Golgi trafficking > clathrin coated vesicle (CCV) machinery > AP-5 cargo adaptor complex

Genes assigned to this bin (1):
- FvH4_4g07170
